One subsystem of Gut microbiome atlas model msp_1240, a genome-scale metabolic model of unclassified Holdemanella (metagenomic species pangenome msp_1240): 3 reactions.
The model file names no subsystems; reactions are grouped by the subsystem or pathway that their identifiers have in BiGG, VMH, KEGG or MetaCyc, so a group may be only a fragment of its pathway.

- H2O + Selenocystathionine => NH3 + Pyruvate + Selenohomocysteine in the cytosol. Selenocystathionine L-homocysteine-lyase (deaminating) (EC 4.4.1.8), no gene assigned.
- 3 NADPH + 3 H+ + Selenite => 3 H2O + 3 NADP + Selenide in the cytosol. Hydrogen selenide:NADP+ oxidoreductase (EC 1.8.1.-), no gene assigned.
- H2O + ATP + Selenide <=> Phosphate + AMP + 2 H+ + Selenophosphate in the cytosol. ATP:selenide, water phosphotransferase (EC 2.7.9.3), no gene assigned.

Subsystem: Selenocompound metabolism